Organism: Anaerobutyricum hallii EH1, genome GCF_900209925.1 (Clostridia); 1 of 2 orthologous groups of one pathway present.

- AdhE, Succinate-semialdehyde dehydrogenase (COG1012; EC 1.2.1.16): EHLA_RS14445 (WP_021907072.1, 468 aa)
Not found in this genome: PutA (COG0506)

Pathway or system: Proline degradation.
